Fatty acid metabolism in Lottia gigantea

Class: Lipid metabolism. Proteins placed by automatic annotation (unreviewed entries).

Other members. Genes: LOTGIDRAFT_221531 (V3ZR84)
